A KEGG organism pathway
Organism: Parasaccharibacter sp. TMW 2.1888 (Prokaryotes > Bacteria > Alphaproteobacteria > Parasaccharibacter)
Projected from a reference pathway through KEGG orthologs, so not all of it need apply to this organism.

Genes:
  DTQ13_01390: 16S ribosomal RNA [K01977]
  DTQ13_03280: 16S ribosomal RNA [K01977]
  DTQ13_04615: 16S ribosomal RNA [K01977]
  DTQ13_04960: 16S ribosomal RNA [K01977]
  DTQ13_01375: 23S ribosomal RNA [K01980]
  DTQ13_03265: 23S ribosomal RNA [K01980]
  DTQ13_04630: 23S ribosomal RNA [K01980]
  DTQ13_04975: 23S ribosomal RNA [K01980]
  rrf (DTQ13_01370): 5S ribosomal RNA [K01985]
  rrf (DTQ13_03260): 5S ribosomal RNA [K01985]
  rrf (DTQ13_04635): 5S ribosomal RNA [K01985]
  rrf (DTQ13_04980): 5S ribosomal RNA [K01985]
  DTQ13_03150: 30S ribosomal protein S1 [K02945]
  rpsB (DTQ13_08085): 30S ribosomal protein S2 [K02967]
  DTQ13_02000: 30S ribosomal protein S3 [K02982]
  DTQ13_07330: 30S ribosomal protein S4 [K02986]
  DTQ13_01945: 30S ribosomal protein S5 [K02988]
  DTQ13_01750: 30S ribosomal protein S6 [K02990]
  DTQ13_02045: 30S ribosomal protein S7 [K02992]
  DTQ13_01960: 30S ribosomal protein S8 [K02994]
  DTQ13_02985: 30S ribosomal protein S9 [K02996]
  DTQ13_02035: 30S ribosomal protein S10 [K02946]
  DTQ13_01915: 30S ribosomal protein S11 [K02948]
  DTQ13_02050: 30S ribosomal protein S12 [K02950]
  DTQ13_01920: 30S ribosomal protein S13 [K02952]
  DTQ13_01965: 30S ribosomal protein S14 [K02954]
  DTQ13_06455: 30S ribosomal protein S15 [K02956]
  DTQ13_01275: 30S ribosomal protein S16 [K02959]
  DTQ13_01985: 30S ribosomal protein S17 [K02961]
  rpsR (DTQ13_01745): 30S ribosomal protein S18 [K02963]
  DTQ13_02010: 30S ribosomal protein S19 [K02965]
  DTQ13_09170: 30S ribosomal protein S20 [K02968]
  rpsU (DTQ13_00875): 30S ribosomal protein S21 [K02970]
  DTQ13_02075: 50S ribosomal protein L1 [K02863]
  DTQ13_02015: 50S ribosomal protein L2 [K02886]
  DTQ13_02030: 50S ribosomal protein L3 [K02906]
  DTQ13_02025: 50S ribosomal protein L4 [K02926]
  DTQ13_01970: 50S ribosomal protein L5 [K02931]
  DTQ13_01955: 50S ribosomal protein L6 [K02933]
  DTQ13_01740: 50S ribosomal protein L9 [K02939]
  DTQ13_02070: 50S ribosomal protein L10 [K02864]
  rplK (DTQ13_02080): 50S ribosomal protein L11 [K02867]
  DTQ13_02065: 50S ribosomal protein L7/L12 [K02935]
  DTQ13_02990: 50S ribosomal protein L13 [K02871]
  DTQ13_01980: 50S ribosomal protein L14 [K02874]
  DTQ13_01935: 50S ribosomal protein L15 [K02876]
  DTQ13_01995: 50S ribosomal protein L16 [K02878]
  DTQ13_01905: 50S ribosomal protein L17 [K02879]
  DTQ13_01950: 50S ribosomal protein L18 [K02881]
  DTQ13_01260: 50S ribosomal protein L19 [K02884]
  DTQ13_01545: 50S ribosomal protein L20 [K02887]
  rplU (DTQ13_00940): 50S ribosomal protein L21 [K02888]
  DTQ13_02005: 50S ribosomal protein L22 [K02890]
  DTQ13_02020: 50S ribosomal protein L23 [K02892]
  DTQ13_01975: 50S ribosomal protein L24 [K02895]
  DTQ13_04565: 50S ribosomal protein L25/general stress protein Ctc [K02897]
  DTQ13_00945: 50S ribosomal protein L27 [K02899]
  DTQ13_00810: 50S ribosomal protein L28 [K02902]
  DTQ13_01990: 50S ribosomal protein L29 [K02904]
  DTQ13_01940: 50S ribosomal protein L30 [K02907]
  DTQ13_09020: 50S ribosomal protein L31 [K02909]
  DTQ13_00855: 50S ribosomal protein L32 [K02911]
  rpmG (DTQ13_08255): 50S ribosomal protein L33 [K02913]
  DTQ13_07525: 50S ribosomal protein L34 [K02914]
  DTQ13_01550: 50S ribosomal protein L35 [K02916]
  DTQ13_05325: 50S ribosomal protein L36 [K02919]

This pathway is Ribosome - Parasaccharibacter sp. TMW 2.1888.
KEGG pathway parz03010
Class: Genetic Information Processing > Translation
